Heme O biosynthesis in Geobacillus subterraneus

Class: Porphyrin-containing compound metabolism. Proteins placed by automatic annotation (unreviewed entries).

Sub-pathway: heme O from protoheme
Step 1 of 1: heme o synthase (EC 2.5.1.141). Genes: ctaB2 (GsuE55_16660, A0A679FLN6)
  heme b + (2E,6E)-farnesyl diphosphate + H2O = Fe(II)-heme o + diphosphate [RHEA:28070]
